Valine, leucine and isoleucine degradation - Scomber scombrus (Atlantic mackerel)
KEGG pathway ssco00280
Organism: Scomber scombrus (Atlantic mackerel) (Eukaryotes > Animals > Fishes > other Teleostei)
Projected from a reference pathway through KEGG orthologs, so not all of it need apply to this organism.
Class: Metabolism > Amino acid metabolism

Propanoyl-CoA metabolism, propanoyl-CoA => succinyl-CoA (module M00741, complete in this genome):
(1) Propanoyl-CoA => (S)-Methylmalonyl-CoA. ATP + Propanoyl-CoA + HCO3- <=> ADP + Orthophosphate + (S)-Methylmalonyl-CoA (R01859, EC 6.4.1.3). Catalysed by propionyl-CoA carboxylase alpha subunit: pcca (133992053); propionyl-CoA carboxylase beta subunit: pccb (134000372).
(2) (S)-Methylmalonyl-CoA <=> (R)-Methylmalonyl-CoA. (R)-Methylmalonyl-CoA <=> (S)-Methylmalonyl-CoA (R02765, EC 5.1.99.1). Catalysed by methylmalonyl-CoA/ethylmalonyl-CoA epimerase: mcee (133977797).
(3) (R)-Methylmalonyl-CoA <=> Succinyl-CoA (R00833, EC 5.4.99.2). Catalysed by methylmalonyl-CoA mutase: mmut (133997674).

Leucine degradation, leucine => acetoacetate + acetyl-CoA (module M00036, partly present):
(1) L-Leucine <=> 4-Methyl-2-oxopentanoate. L-Leucine + 2-Oxoglutarate <=> 4-Methyl-2-oxopentanoate + L-Glutamate (R01090, EC 2.6.1.42). Catalysed by branched-chain amino acid aminotransferase: bcat2 (133999635), bcat1 (134004530).
(2) 4-Methyl-2-oxopentanoate + Enzyme N6-(lipoyl)lysine => [Dihydrolipoyllysine-residue (2-methylpropanoyl)transferase] S-(3-methylbutanoyl)dihydrolipoyllysine. 4-Methyl-2-oxopentanoate + Thiamin diphosphate <=> 3-Methyl-1-hydroxybutyl-ThPP + CO2 (R07601, EC 1.2.4.4). Catalysed by 2-oxoisovalerate dehydrogenase E1 component subunit alpha: bckdha (133980493); 2-oxoisovalerate dehydrogenase E1 component subunit beta: bckdhb (133983057). Then: 3-Methyl-1-hydroxybutyl-ThPP + Enzyme N6-(lipoyl)lysine <=> [Dihydrolipoyllysine-residue (2-methylpropanoyl)transferase] S-(3-methylbutanoyl)dihydrolipoyllysine + Thiamin diphosphate (R07602, EC 1.2.4.4). Catalysed by 2-oxoisovalerate dehydrogenase E1 component subunit alpha: bckdha; 2-oxoisovalerate dehydrogenase E1 component subunit beta: bckdhb.
(3) [Dihydrolipoyllysine-residue (2-methylpropanoyl)transferase] S-(3-methylbutanoyl)dihydrolipoyllysine => 3-Methylbutanoyl-CoA + Enzyme N6-(dihydrolipoyl)lysine. Reaction R04097. No gene is listed for this step.
(4) Enzyme N6-(dihydrolipoyl)lysine => Enzyme N6-(lipoyl)lysine. Enzyme N6-(dihydrolipoyl)lysine + NAD+ <=> Enzyme N6-(lipoyl)lysine + NADH + H+ (R07618, EC 1.8.1.4). Catalysed by dihydrolipoyl dehydrogenase: dldh (133982303).
(5) From the product of step 3: 3-Methylbutanoyl-CoA => 3-Methylcrotonyl-CoA. 3-Methylbutanoyl-CoA + FAD <=> 3-Methylcrotonyl-CoA + FADH2 (R04095, EC 1.3.8.4, 1.3.8.7). Catalysed by acyl-CoA dehydrogenase: acadm (133990873); isovaleryl-CoA dehydrogenase: ivd (134000708).
(6) 3-Methylcrotonyl-CoA => 3-Methylglutaconyl-CoA. ATP + 3-Methylcrotonyl-CoA + HCO3- <=> ADP + Orthophosphate + 3-Methylglutaconyl-CoA (R04138, EC 6.4.1.4). Catalysed by 3-methylcrotonyl-CoA carboxylase alpha subunit: mccc1 (133984783); 3-methylcrotonyl-CoA carboxylase beta subunit: mccc2 (133979459), si:ch211-198n5.11 (133985173).
(7) 3-Methylglutaconyl-CoA <=> (S)-3-Hydroxy-3-methylglutaryl-CoA. (S)-3-Hydroxy-3-methylglutaryl-CoA <=> 3-Methylglutaconyl-CoA + H2O (R02085, EC 4.2.1.18). Catalysed by methylglutaconyl-CoA hydratase: auh (133995559).
(8) (S)-3-Hydroxy-3-methylglutaryl-CoA => Acetoacetate. (S)-3-Hydroxy-3-methylglutaryl-CoA <=> Acetyl-CoA + Acetoacetate (R01360, EC 4.1.3.4). Catalysed by hydroxymethylglutaryl-CoA lyase: hmgcll1 (133992012), hmgcl (134000717).

Further reactions:
  3-Methyl-2-oxobutanoic acid + Thiamin diphosphate => 2-Methyl-1-hydroxypropyl-ThPP. 3-Methyl-2-oxobutanoic acid + Thiamin diphosphate <=> 2-Methyl-1-hydroxypropyl-ThPP + CO2 (R07599, EC 1.2.4.4). Catalysed by 2-oxoisovalerate dehydrogenase E1 component subunit alpha: bckdha; 2-oxoisovalerate dehydrogenase E1 component subunit beta: bckdhb.
  2-Methyl-1-hydroxypropyl-ThPP + Enzyme N6-(lipoyl)lysine <=> [Dihydrolipoyllysine-residue (2-methylpropanoyl)transferase] S-(2-methylpropanoyl)dihydrolipoyllysine + Thiamin diphosphate (R07600, EC 1.2.4.4). Catalysed by 2-oxoisovalerate dehydrogenase E1 component subunit alpha: bckdha; 2-oxoisovalerate dehydrogenase E1 component subunit beta: bckdhb.
  (S)-3-Methyl-2-oxopentanoic acid + Thiamin diphosphate => 2-Methyl-1-hydroxybutyl-ThPP. (S)-3-Methyl-2-oxopentanoic acid + Thiamin diphosphate <=> 2-Methyl-1-hydroxybutyl-ThPP + CO2 (R07603, EC 1.2.4.4). Catalysed by 2-oxoisovalerate dehydrogenase E1 component subunit alpha: bckdha; 2-oxoisovalerate dehydrogenase E1 component subunit beta: bckdhb.
  Enzyme N6-(lipoyl)lysine + 2-Methyl-1-hydroxybutyl-ThPP => [Dihydrolipoyllysine-residue (2-methylpropanoyl)transferase] S-(2-methylbutanoyl)dihydrolipoyllysine + Thiamin diphosphate. 2-Methyl-1-hydroxybutyl-ThPP + Enzyme N6-(lipoyl)lysine <=> [Dihydrolipoyllysine-residue (2-methylpropanoyl)transferase] S-(2-methylbutanoyl)dihydrolipoyllysine + Thiamin diphosphate (R07604, EC 1.2.4.4). Catalysed by 2-oxoisovalerate dehydrogenase E1 component subunit alpha: bckdha; 2-oxoisovalerate dehydrogenase E1 component subunit beta: bckdhb.
  (S)-2-Methylbutanoyl-CoA => 2-Methylbut-2-enoyl-CoA. (S)-2-Methylbutanoyl-CoA + Acceptor <=> 2-Methylbut-2-enoyl-CoA + Reduced acceptor (R03172, EC 1.3.8.1, 1.3.8.5, 1.3.8.7). Catalysed by butyryl-CoA dehydrogenase: acads (133995326); acyl-CoA dehydrogenase: acadm; short-chain 2-methylacyl-CoA dehydrogenase: acadsb (134003261).
  2-Methylbut-2-enoyl-CoA => (2S,3S)-3-Hydroxy-2-methylbutanoyl-CoA. (2S,3S)-3-Hydroxy-2-methylbutanoyl-CoA <=> 2-Methylbut-2-enoyl-CoA + H2O (R04204, EC 4.2.1.17). Catalysed by enoyl-CoA hydratase: echs1 (133991665); enoyl-CoA hydratase / 3-hydroxyacyl-CoA dehydrogenase / 3,2-trans-enoyl-CoA isomerase: ehhadh (133993468); enoyl-CoA hydratase / long-chain 3-hydroxyacyl-CoA dehydrogenase: hadhab (134001066).
  (2S,3S)-3-Hydroxy-2-methylbutanoyl-CoA <=> 2-Methylacetoacetyl-CoA. (2S,3S)-3-Hydroxy-2-methylbutanoyl-CoA + NAD+ <=> 2-Methylacetoacetyl-CoA + NADH + H+ (R04203, EC 1.1.1.178, 1.1.1.35). Catalysed by 3-hydroxyacyl-CoA dehydrogenase: hadh (133990713); enoyl-CoA hydratase / 3-hydroxyacyl-CoA dehydrogenase / 3,2-trans-enoyl-CoA isomerase: ehhadh; 3-hydroxyacyl-CoA dehydrogenase / 3-hydroxy-2-methylbutyryl-CoA dehydrogenase: hsd17b10 (133987856).
  2-Methylacetoacetyl-CoA => Propanoyl-CoA + Acetyl-CoA. Propanoyl-CoA + Acetyl-CoA <=> CoA + 2-Methylacetoacetyl-CoA (R00927, EC 2.3.1.16). Catalysed by acetyl-CoA acyltransferase 2: acaa2 (133979093); acetyl-CoA acyltransferase: hadhb (133997436); acetyl-CoA acyltransferase 1: acaa1 (133999982).
  Acetyl-CoA <=> Acetoacetyl-CoA. 2 Acetyl-CoA <=> CoA + Acetoacetyl-CoA (R00238, EC 2.3.1.16, 2.3.1.9). Catalysed by acetyl-CoA C-acetyltransferase: acat1 (133994447), acat2 (133997513); acetyl-CoA acyltransferase 2: acaa2; acetyl-CoA acyltransferase: hadhb; acetyl-CoA acyltransferase 1: acaa1.
  Acetyl-CoA + Acetoacetyl-CoA => (S)-3-Hydroxy-3-methylglutaryl-CoA. (S)-3-Hydroxy-3-methylglutaryl-CoA + CoA <=> Acetyl-CoA + H2O + Acetoacetyl-CoA (R01978, EC 2.3.3.10). Catalysed by hydroxymethylglutaryl-CoA synthase: hmgcs1 (133995237).
  2-Methylpropanoyl-CoA => 2-Methylprop-2-enoyl-CoA. 2-Methylpropanoyl-CoA + Acceptor <=> 2-Methylprop-2-enoyl-CoA + Reduced acceptor (R02661, EC 1.3.8.1, 1.3.8.5, 1.3.8.7, 1.3.99.-). Catalysed by butyryl-CoA dehydrogenase: acads; acyl-CoA dehydrogenase: acadm; short-chain 2-methylacyl-CoA dehydrogenase: acadsb; isobutyryl-CoA dehydrogenase: acad8 (133980461).
  2-Methylprop-2-enoyl-CoA => (S)-3-Hydroxyisobutyryl-CoA. 2-Methylprop-2-enoyl-CoA + H2O <=> (S)-3-Hydroxyisobutyryl-CoA (R04224, EC 4.2.1.17). Catalysed by enoyl-CoA hydratase: echs1; enoyl-CoA hydratase / 3-hydroxyacyl-CoA dehydrogenase / 3,2-trans-enoyl-CoA isomerase: ehhadh; enoyl-CoA hydratase / long-chain 3-hydroxyacyl-CoA dehydrogenase: hadhab.
  (S)-3-Hydroxyisobutyryl-CoA => (S)-3-Hydroxyisobutyrate. (S)-3-Hydroxyisobutyryl-CoA + H2O <=> CoA + (S)-3-Hydroxyisobutyrate (R05064, EC 3.1.2.4). Catalysed by 3-hydroxyisobutyryl-CoA hydrolase: hibch (133992721).
  (S)-3-Hydroxyisobutyrate <=> (S)-Methylmalonate semialdehyde. (S)-3-Hydroxyisobutyrate + NAD+ <=> (S)-Methylmalonate semialdehyde + NADH + H+ (R05066, EC 1.1.1.31). Catalysed by 3-hydroxyisobutyrate dehydrogenase: hibadhb (133983187), hibadha (133995988).
  (S)-Methylmalonate semialdehyde => Methylmalonate. (S)-Methylmalonate semialdehyde + NAD+ + H2O <=> Methylmalonate + NADH + H+ (R03869, EC 1.2.1.3). Catalysed by aldehyde dehydrogenase (NAD+): 133980394, 133980396, 133982847, aldh3a2b (133993693), aldh16a1 (134000097); aldehyde dehydrogenase family 9 member A1: aldh9a1a.1 (133984320), aldh9a1b (133990261); aldehyde dehydrogenase family 7 member A1: aldh7a1 (133984779).
  Methylmalonate => (R)-Methylmalonyl-CoA. Methylmalonate + CoA + ATP <=> (R)-Methylmalonyl-CoA + AMP + Diphosphate (R03383, EC 6.2.1.-). Catalysed by malonyl-CoA/methylmalonyl-CoA synthetase: acsf3 (133984348).
  (S)-Methylmalonate semialdehyde => Methylmalonate. Methylmalonate + Hydrogen peroxide <=> (S)-Methylmalonate semialdehyde + Oxygen + H2O (R03871, EC 1.2.3.1). Catalysed by aldehyde oxidase: aox6 (133976372).
  3-Methylcrotonyl-CoA <=> 3-Hydroxyisovaleryl-CoA. 3-Hydroxyisovaleryl-CoA <=> 3-Methylcrotonyl-CoA + H2O (R04137, EC 4.2.1.17). Catalysed by enoyl-CoA hydratase: echs1; enoyl-CoA hydratase / 3-hydroxyacyl-CoA dehydrogenase / 3,2-trans-enoyl-CoA isomerase: ehhadh; enoyl-CoA hydratase / long-chain 3-hydroxyacyl-CoA dehydrogenase: hadhab.
  Acetoacetate <=> Acetoacetyl-CoA. Succinyl-CoA + Acetoacetate <=> Succinate + Acetoacetyl-CoA (R00410, EC 2.8.3.5). Catalysed by 3-oxoacid CoA-transferase: oxct1a (133979111).
  Acetoacetate => Acetoacetyl-CoA. ATP + Acetoacetate + CoA <=> AMP + Diphosphate + Acetoacetyl-CoA (R01357, EC 6.2.1.16). Catalysed by acetoacetyl-CoA synthetase: aacs (133979391).
  L-Valine <=> 3-Methyl-2-oxobutanoic acid. L-Valine + 2-Oxoglutarate <=> 3-Methyl-2-oxobutanoic acid + L-Glutamate (R01214, EC 2.6.1.42). Catalysed by branched-chain amino acid aminotransferase: bcat2, bcat1.
  (R)-3-Amino-2-methylpropanoate <=> 2-Methyl-3-oxopropanoate. (R)-3-Amino-2-methylpropanoate + Pyruvate <=> 2-Methyl-3-oxopropanoate + L-Alanine (R02050, EC 2.6.1.40). Catalysed by alanine-glyoxylate transaminase / (R)-3-amino-2-methylpropionate-pyruvate transaminase: 133995395, 133995764.
  2-Methyl-3-oxopropanoate => Propanoyl-CoA. 2-Methyl-3-oxopropanoate + CoA + NAD+ <=> Propanoyl-CoA + CO2 + NADH + H+ (R00922, EC 1.2.1.27). Catalysed by malonate-semialdehyde dehydrogenase (acetylating) / methylmalonate-semialdehyde dehydrogenase: 133997293, aldh6a1 (134000365).
  L-Isoleucine => (S)-3-Methyl-2-oxopentanoic acid. L-Isoleucine + H2O + Oxygen <=> (S)-3-Methyl-2-oxopentanoic acid + Ammonia + Hydrogen peroxide (R02197, EC 1.4.3.2). Catalysed by L-amino-acid oxidase: il4i1 (133980904), 134005891, 134005963, 134006291.
  L-Isoleucine <=> (S)-3-Methyl-2-oxopentanoic acid. L-Isoleucine + 2-Oxoglutarate <=> (S)-3-Methyl-2-oxopentanoic acid + L-Glutamate (R02199, EC 2.6.1.42). Catalysed by branched-chain amino acid aminotransferase: bcat2, bcat1.
  L-3-Aminoisobutanoate <=> (S)-Methylmalonate semialdehyde. L-3-Aminoisobutanoate + 2-Oxoglutarate <=> (S)-Methylmalonate semialdehyde + L-Glutamate (R04188, EC 2.6.1.22). Catalysed by 4-aminobutyrate aminotransferase / (S)-3-amino-2-methylpropionate transaminase: abat (133998950).

Modules complete in this genome:
  Propanoyl-CoA metabolism, propanoyl-CoA => succinyl-CoA (M00741)
